Organism: Manihot esculenta
Source: CassavaCyc enzyme list, placed on PMN pathways by enzyme name (computationally predicted pathway/genome database)

Reaction steps:
1. L-cysteine + hydrogen cyanide => hydrogen sulfide + 3-cyano-L-alanine + H+ (EC 4.4.1.9)
   enzyme: beta-cyanoalanine synthase, encoded by Manes.05G033000, Manes.01G255400

Genes (2): Manes.05G033000, Manes.01G255400

This is the pathway cyanide degradation

Identifier: P401-PWY
Pathway class: Degradation/Utilization/Assimilation - Other
Linked pathways: 3-cyano-L-alanine -> cyanide detoxification I; hydrogen cyanide -> ethylene biosynthesis I (plants)
Evidence in the reference record: experimental
References: PMID 10889265, 16593463, 5784950

Summary (from the reference record of this pathway):
General background: Cyanide is a byproduct of the biosynthesis of the plant hormone ethylene. The oxidation of the immediate precursor of ethylene, i.e. 1-aminocyclopropane-1-carboxylic acid produces cyanide which is converted to β-cyanoalanine [PMID 16593463] which is channeled towards asparagine biosynthesis (see cyanide detoxification I). β-cyanoalanine has also been found to be an effective defense molecule against a variety of predators [PMID 5784950]. About the pathway: Because of the catalytic activity of β-cyanoalanine synthase cyanide does not accumulate in plants but is metabolized and directed towards the formation of L-asparagine. The enzyme catalyzing the formation of the non-protein amino acid beta-cyanoalanine from cysteine and cyanide, i.e. β-cyanoalanine synthase has been partially purified and characterized in spinach and <Arabidopsis thaliana [PMID 10889265].
